One subsystem of Gut microbiome atlas model msp_0395, a genome-scale metabolic model of Brachyspira sp. CAG:700 (metagenomic species pangenome msp_0395): 17 reactions.
The model file names no subsystems; reactions are grouped by the subsystem or pathway that their identifiers have in BiGG, VMH, KEGG or MetaCyc, so a group may be only a fragment of its pathway.

- H2O + L-Arginine → Ornithine + Urea in the cytosol. L-Arginine amidinohydrolase (EC 3.5.3.1), no gene assigned.
- Ornithine + H+ → CO2 + Putrescine in the cytosol. L-Ornithine carboxy-lyase (EC 4.1.1.17), no gene assigned.
- Ornithine + Carbamoylphosphate → Phosphate + 2 H+ + Citrulline in the cytosol. Carbamoyl-phosphate:L-ornithine carbamoyltransferase (EC 2.1.3.3), no gene assigned.
- L-Glutamate + N-Acetylornithine ⇌ Ornithine + N-Acetyl-L-glutamate in the cytosol. N2-Acetyl-L-ornithine:L-glutamate N-acetyltransferase (EC 2.3.1.35), no gene assigned.
- ATP + H+ + N-Acetyl-L-glutamate ⇌ ADP + n-acetylglutamyl-phosphate in the cytosol. ATP:N-acetyl-L-glutamate 5-phosphotransferase (EC 2.7.2.8), no gene assigned.
- NADP + Phosphate + 2-Acetamido-5-oxopentanoate ⇌ NADPH + n-acetylglutamyl-phosphate in the cytosol. N-Acetyl-L-glutamate-5-semialdehyde:NADP+ 5-oxidoreductase (EC 1.2.1.38), no gene assigned.
- H2O + Agmatine → Urea + Putrescine in the cytosol. Agmatine amidinohydrolase (EC 3.5.3.11), no gene assigned.
- NAD + L-Proline ⇌ NADH + H+ + 1-Pyrroline-5-carboxylate in the cytosol. L-Proline:NAD+ 5-oxidoreductase (EC 1.5.1.2), no gene assigned.
- NADP + L-Proline ⇌ NADPH + H+ + 1-Pyrroline-5-carboxylate in the cytosol. L-Proline:NADP+ 5-oxidoreductase (EC 1.5.1.2), no gene assigned.
- H2O + Agmatine → NH3 + N-Carbamoylputrescine in the cytosol. Agmatine iminohydrolase (EC 3.5.3.12), no gene assigned.
- ATP + L-Histidine + GABA → PPi + AMP + Homocarnosine in the cytosol. L-Histidine:4-aminobutanoate ligase (AMP-forming) (EC 6.3.2.11), no gene assigned.
- 2-Oxoglutarate + N-Acetylornithine ⇌ L-Glutamate + 2-Acetamido-5-oxopentanoate in the cytosol. N2-Acetyl-L-ornithine:2-oxoglutarate aminotransferase (EC 2.6.1.11), no gene assigned.
- ATP + L-Glutamate + H+ ⇌ ADP + L-Glutamyl 5-phosphate in the cytosol. ATP:L-glutamate 5-phosphotransferase (EC 2.7.2.11), no gene assigned.
- NADP + Phosphate + L-Glutamate5-semialdehyde ⇌ NADPH + L-Glutamyl 5-phosphate in the cytosol. L-Glutamate-5-semialdehyde:NADP+ 5-oxidoreductase (phosphorylationg) (EC 1.2.1.41), no gene assigned.
- Acetyl-CoA + L-Glutamate → CoA + H+ + N-Acetyl-L-glutamate in the cytosol. Acetyl-CoA:L-glutamate N-acetyltransferase (EC 2.3.1.1), no gene assigned.
- NAD + trans-4-Hydroxy-L-proline ⇌ NADH + H+ + 3-Hydroxy-L-1-pyrroline-5-carboxylate in the cytosol. trans-4-Hydroxy-L-proline:NAD+ 5-oxidoreductase (EC 1.5.1.2, 1.5.1.12), no gene assigned.
- NADP + trans-4-Hydroxy-L-proline ⇌ NADPH + H+ + 3-Hydroxy-L-1-pyrroline-5-carboxylate in the cytosol. trans-4-Hydroxy-L-proline:NADP+ 5-oxidoreductase (EC 1.5.1.2, 1.5.1.12), no gene assigned.

Subsystem: Arginine and proline metabolism